Steroid degradation - Algoriphagus halophilus
KEGG pathway ahap00984
Organism: Algoriphagus halophilus (Prokaryotes > Bacteria > Bacteroidota > Algoriphagus)
Genes are placed on KEGG's reference pathway by orthology. The organism may not use every step.
Only part of this genome's gene assignments is listed here.
Class: Metabolism > Xenobiotics biodegradation and metabolism

[Reactions]
- 3-[(3aS,4S,5R,7aS)-5-Hydroxy-7a-methyl-1-oxooctahydro-1H-inden-4-yl]-3-oxopropanoyl-CoA => Acetyl-CoA + (3aS,4S,5R,7aS)-5-Hydroxy-7a-methyl-1-oxooctahydro-1H-indene-4-carboxyl-CoA. 3-[(3aS,4S,5R,7aS)-5-Hydroxy-7a-methyl-1-oxooctahydro-1H-inden-4-yl]-3-oxopropanoyl-CoA + CoA <=> (3aS,4S,5R,7aS)-5-Hydroxy-7a-methyl-1-oxooctahydro-1H-indene-4-carboxyl-CoA + Acetyl-CoA (R13479, EC 2.3.1.16). Catalysed by acetyl-CoA acyltransferase: V8V91_16270.
- 9-Carboxy-6-methyl-3,7-dioxononanoyl-CoA => Acetyl-CoA + 7-Carboxy-4-methyl-5-oxoheptanoyl-CoA. 9-Carboxy-6-methyl-3,7-dioxononanoyl-CoA + CoA <=> 7-Carboxy-4-methyl-5-oxoheptanoyl-CoA + Acetyl-CoA (R13483, EC 2.3.1.16). Catalysed by acetyl-CoA acyltransferase: V8V91_16270.
- 3,24-Dioxocholest-4-en-26-oyl-CoA => Propanoyl-CoA + 3-Oxochol-4-en-24-oyl-CoA. 3,24-Dioxocholest-4-en-26-oyl-CoA + CoA <=> 3-Oxochol-4-en-24-oyl-CoA + Propanoyl-CoA (R13467, EC 2.3.1.16). Catalysed by acetyl-CoA acyltransferase: V8V91_16270.
- 3,22-Dioxochol-4-en-24-oyl-CoA => Acetyl-CoA + 3-Oxopregnene-20-carboxyl-CoA. 3,22-Dioxochol-4-en-24-oyl-CoA + CoA <=> 3-Oxopregnene-20-carboxyl-CoA + Acetyl-CoA (R13471, EC 2.3.1.16). Catalysed by acetyl-CoA acyltransferase: V8V91_16270.
